Phytoene biosynthesis in Streptomyces xinghaiensis

Class: Carotenoid biosynthesis. Proteins placed by automatic annotation (unreviewed entries).

Other members. Genes: hpnD (SFRA_030115, A0A3M8F3W7), SFRA_016865 (A0A3R7FTU2)
